Protein export - Sinorhizobium numidicum
KEGG pathway enu03060
Organism: Sinorhizobium numidicum (Prokaryotes > Bacteria > Alphaproteobacteria > Sinorhizobium)
The steps and any description are KEGG's general ones. This genome's genes are matched to them by orthology.
Class: Genetic Information Processing > Folding, sorting and degradation

[Genes]
- secY (PYH37_003622): preprotein translocase subunit SecY [K03076]
- secE (PYH37_003588): preprotein translocase subunit SecE [K03073]
- secG (PYH37_003686): preprotein translocase subunit SecG [K03075]
- secD (PYH37_002774): protein translocase subunit SecD [K12257]
- secDF (PYH37_003788): protein translocase subunit SecDF [K12257]
- yajC (PYH37_003787): preprotein translocase subunit YajC [K03210]
- yidC (PYH37_002653): membrane protein insertase YidC [K03217]
- secA (PYH37_005127): preprotein translocase subunit SecA [K03070; EC 7.4.2.8]
- secB (PYH37_005816): protein-export chaperone SecB [K03071]
- ffh (PYH37_005692): signal recognition particle protein [K03106; EC 3.6.5.4]
- ffs (PYH37_002410): signal recognition particle sRNA small type [K01983]
- ftsY (PYH37_005698): signal recognition particle-docking protein FtsY [K03110]
- PYH37_003778: twin-arginine translocase TatA/TatE family subunit [K03116]
- tatB (PYH37_003779): Sec-independent protein translocase protein TatB [K03117]
- tatC (PYH37_003780): twin-arginine translocase subunit TatC [K03118]
- lepB (PYH37_003314): signal peptidase I [K03100; EC 3.4.21.89]
- lspA (PYH37_002600): signal peptidase II [K03101; EC 3.4.23.36]
